Organism: Glycine max
Source: MapMan bin assignment (MapMan store resource 533)

DSP complex (8):
- glyma.10g199200
- glyma.20g191000
- LOC100797797 (integrator complex subunit 9)
- LOC100802627 (uncharacterized LOC100802627)
- LOC100806136 (cleavage and polyadenylation specificity factor subunit 3-I)
- LOC100813876 (cleavage and polyadenylation specificity factor subunit 3-I)
- LOC102663354 (uncharacterized LOC102663354)
- LOC102666603 (protein SIEL)

MapMan bin: RNA processing > RNA modification > snRNA maturation
Identifier: 16.2.3
Parent bin: RNA processing > RNA modification
Child terms with annotated genes: RNA processing > RNA modification > snRNA maturation > DSP snRNA processing complex (8)
